# Valine, leucine and isoleucine biosynthesis - Natrinema pallidum
KEGG pathway npl00290
Organism: Natrinema pallidum (Prokaryotes > Archaea > Methanobacteriota > Natrinema)
Derived from the reference map by orthology, which does not show that the pathway is active here.
Class: Metabolism > Amino acid metabolism

Valine/isoleucine biosynthesis, pyruvate => valine / 2-oxobutanoate => isoleucine (module M00019, complete in this genome):
1. Pyruvate => (S)-2-Acetolactate. (S)-2-Acetolactate + CO2 <=> 2 Pyruvate (R00226, EC 2.2.1.6). Catalysed by acetolactate synthase I/II/III large subunit: ilvB (FGF80_05745), FGF80_17460; acetolactate synthase I/III small subunit: ilvN (FGF80_05750).
2. (S)-2-Acetolactate <=> 3-Hydroxy-3-methyl-2-oxobutanoic acid (R05071, EC 1.1.1.86). Catalysed by ketol-acid reductoisomerase: ilvC (FGF80_05755).
3. 3-Hydroxy-3-methyl-2-oxobutanoic acid <=> (R)-2,3-Dihydroxy-3-methylbutanoate. (R)-2,3-Dihydroxy-3-methylbutanoate + NADP+ <=> 3-Hydroxy-3-methyl-2-oxobutanoic acid + NADPH + H+ (R04440, EC 1.1.1.86). Catalysed by ketol-acid reductoisomerase: ilvC.
- Alternative to steps 2-3: (S)-2-Acetolactate => (R)-2,3-Dihydroxy-3-methylbutanoate. (R)-2,3-Dihydroxy-3-methylbutanoate + NADP+ <=> (S)-2-Acetolactate + NADPH + H+ (R04439, EC 1.1.1.86). Catalysed by ketol-acid reductoisomerase: ilvC.
4. (R)-2,3-Dihydroxy-3-methylbutanoate => 3-Methyl-2-oxobutanoic acid. (R)-2,3-Dihydroxy-3-methylbutanoate <=> 3-Methyl-2-oxobutanoic acid + H2O (R04441, EC 4.2.1.9). Catalysed by dihydroxy-acid dehydratase: ilvD (FGF80_03680).
5. 3-Methyl-2-oxobutanoic acid => L-Valine. L-Valine + 2-Oxoglutarate <=> 3-Methyl-2-oxobutanoic acid + L-Glutamate (R01214, EC 2.6.1.42). Catalysed by branched-chain amino acid aminotransferase: FGF80_14495, FGF80_08505.
6. New starting compound: 2-Oxobutanoate => (S)-2-Aceto-2-hydroxybutanoate. Pyruvate + 2-Oxobutanoate <=> (S)-2-Aceto-2-hydroxybutanoate + CO2 (R08648, EC 2.2.1.6). Catalysed by acetolactate synthase I/II/III large subunit: ilvB, FGF80_17460; acetolactate synthase I/III small subunit: ilvN.
7. (S)-2-Aceto-2-hydroxybutanoate <=> (R)-3-Hydroxy-3-methyl-2-oxopentanoate (R05069, EC 1.1.1.86). Catalysed by ketol-acid reductoisomerase: ilvC.
8. (R)-3-Hydroxy-3-methyl-2-oxopentanoate <=> (R)-2,3-Dihydroxy-3-methylpentanoate. (R)-2,3-Dihydroxy-3-methylpentanoate + NADP+ <=> (R)-3-Hydroxy-3-methyl-2-oxopentanoate + NADPH + H+ (R05068, EC 1.1.1.86). Catalysed by ketol-acid reductoisomerase: ilvC.
9. (R)-2,3-Dihydroxy-3-methylpentanoate => (S)-3-Methyl-2-oxopentanoic acid. (R)-2,3-Dihydroxy-3-methylpentanoate <=> (S)-3-Methyl-2-oxopentanoic acid + H2O (R05070, EC 4.2.1.9). Catalysed by dihydroxy-acid dehydratase: ilvD.
10. (S)-3-Methyl-2-oxopentanoic acid => L-Isoleucine. L-Isoleucine + 2-Oxoglutarate <=> (S)-3-Methyl-2-oxopentanoic acid + L-Glutamate (R02199, EC 2.6.1.42). Catalysed by branched-chain amino acid aminotransferase: FGF80_14495, FGF80_08505.

Isoleucine biosynthesis, pyruvate => 2-oxobutanoate (module M00535, complete in this genome):
1. Pyruvate => (R)-2-Methylmalate. Acetyl-CoA + Pyruvate + H2O <=> (R)-2-Methylmalate + CoA (R07399, EC 2.3.3.21). Catalysed by (R)-citramalate synthase: FGF80_03810.
2. (R)-2-Methylmalate => 2-Methylmaleate. (R)-2-Methylmalate <=> 2-Methylmaleate + H2O (R03896, EC 4.2.1.35). Catalysed by 3-isopropylmalate/(R)-2-methylmalate dehydratase large subunit: leuC (FGF80_05765); 3-isopropylmalate/(R)-2-methylmalate dehydratase small subunit: leuD (FGF80_05770).
3. 2-Methylmaleate => D-erythro-3-Methylmalate. 2-Methylmaleate + H2O <=> D-erythro-3-Methylmalate (R03898, EC 4.2.1.35). Catalysed by 3-isopropylmalate/(R)-2-methylmalate dehydratase large subunit: leuC; 3-isopropylmalate/(R)-2-methylmalate dehydratase small subunit: leuD.
4. D-erythro-3-Methylmalate => 2-Oxobutanoate. 2-Oxobutanoate + CO2 + NADH + H+ <=> D-erythro-3-Methylmalate + NAD+ (R00994, EC 1.1.1.85). Catalysed by 3-isopropylmalate dehydrogenase: FGF80_05780.

Leucine biosynthesis, 2-oxoisovalerate => 2-oxoisocaproate (module M00432, complete in this genome):
1. 3-Methyl-2-oxobutanoic acid + Acetyl-CoA => alpha-Isopropylmalate. alpha-Isopropylmalate + CoA <=> Acetyl-CoA + 3-Methyl-2-oxobutanoic acid + H2O (R01213, EC 2.3.3.13). Catalysed by 2-isopropylmalate synthase: FGF80_05740.
2. alpha-Isopropylmalate <=> (2R,3S)-3-Isopropylmalate. alpha-Isopropylmalate <=> 2-Isopropylmaleate + H2O (R03968, EC 4.2.1.33). Catalysed by 3-isopropylmalate/(R)-2-methylmalate dehydratase large subunit: leuC; 3-isopropylmalate/(R)-2-methylmalate dehydratase small subunit: leuD. Then: (2R,3S)-3-Isopropylmalate <=> 2-Isopropylmaleate + H2O (R04001, EC 4.2.1.33). Catalysed by 3-isopropylmalate/(R)-2-methylmalate dehydratase large subunit: leuC; 3-isopropylmalate/(R)-2-methylmalate dehydratase small subunit: leuD.
3. (2R,3S)-3-Isopropylmalate => 4-Methyl-2-oxopentanoate. (2R,3S)-3-Isopropylmalate + NAD+ <=> (2S)-2-Isopropyl-3-oxosuccinate + NADH + H+ (R04426, EC 1.1.1.85). Catalysed by 3-isopropylmalate dehydrogenase: FGF80_05780. Then: 4-Methyl-2-oxopentanoate + CO2 <=> (2S)-2-Isopropyl-3-oxosuccinate (R01652). Non-enzymatic.

Further reactions:
- L-Threonine => 2-Oxobutanoate. L-Threonine <=> 2-Oxobutanoate + Ammonia (R00996, EC 4.3.1.19). Catalysed by threonine dehydratase: FGF80_06940.
- L-Leucine <=> 4-Methyl-2-oxopentanoate. L-Leucine + 2-Oxoglutarate <=> 4-Methyl-2-oxopentanoate + L-Glutamate (R01090, EC 2.6.1.42). Catalysed by branched-chain amino acid aminotransferase: FGF80_14495, FGF80_08505.

Modules complete in this genome:
- Valine/isoleucine biosynthesis, pyruvate => valine / 2-oxobutanoate => isoleucine (M00019)
- Isoleucine biosynthesis, pyruvate => 2-oxobutanoate (M00535)
- Isoleucine biosynthesis, threonine => 2-oxobutanoate => isoleucine (M00570)
- Leucine biosynthesis, 2-oxoisovalerate => 2-oxoisocaproate (M00432)
